phytol degradation in Ectocarpus subulatus
Subsystem of phaeogem Ectocarpus subulatus, a genome-scale metabolic model of Ectocarpus subulatus. It holds 4 reactions and 50 genes.

1. phytol dehydrogenase (RXN66-478)
   phytol + NAD+ -> phytenal + NADH + H+  (cytosol)
   Genes: (EsuBft183_10) or (EsuBft575_6) or (EsuBft1857_2) or (EsuBft1468_3) or (EsuBft125_9) or (EsuBft1857_2 and EsuBft1468_3) or (EsuBft767_2) or (EsuBft751_14) or (EsuBft59_16)

2. RXN66-479
   phytenal + NAD+ + H2O -> phytenate + NADH + 2 H+  (cytosol)
   Genes: (EsuBft1918_2) or (EsuBft807_9) or (EsuBft624_3) or (EsuBft1585_2 and EsuBft36_19) or (EsuBft475_2) or (EsuBft1585_2) or (EsuBft36_19) or (EsuBft101_8) or (EsuBft1341_7) or (EsuBft42_9) or (EsuBft4750_2) or (EsuBft1017_7) or (EsuBft36_20) or (EsuBft1215_4) or (EsuBft1017_6) or (EsuBft624_5) or (EsuBft959_6) or (EsuBft1341_8) or (EsuBft624_4)

3. phytenoyl-CoA synthetase (RXN66-480)
   phytenate + ATP + CoA -> phytenoyl-CoA + AMP + diphosphate  (cytosol)
   Genes: (EsuBft1886_4) or (EsuBft437_25) or (EsuBft144_20) or (EsuBft3104_2) or (EsuBft638_9) or (EsuBft223_10) or (EsuBft3104_2 and EsuBft681_3) or (EsuBft966_3) or (EsuBft966_5) or (EsuBft236_7) or (EsuBft966_2) or (EsuBft236_6) or (EsuBft966_4) or (EsuBft3104_3)

4. RXN66-482
   phytenoyl-CoA + NADPH + H+ -> phytanoyl-CoA + NADP+  (cytosol)
   Genes: (EsuBft343_18) or (EsuBft494_8) or (EsuBft317_4) or (EsuBft1494_4) or (EsuBft842_7) or (EsuBft343_19) or (EsuBft317_5) or (EsuBft298_12) or (EsuBft317_6) or (EsuBft343_20)